Organism: Pseudooceanicola batsensis HTCC2597. Proteins placed by automatic annotation (unreviewed entries).

Sub-pathway: phenylpyruvate from prephenate
Step 1 of 1: prephenate dehydratase (EC 4.2.1.51). Genes: OB2597_10531 (A3TVM6)
  prephenate + H(+) = 3-phenylpyruvate + CO2 + H2O [RHEA:21648]

Pathway: L-phenylalanine biosynthesis (amino-acid biosynthesis) in Pseudooceanicola batsensis HTCC2597.
